RNA biosynthesis > transcriptional regulation > transcription factor (PLATZ)
Sequoiadendron giganteum, MapMan bin assignment (PLAZA 5.0)

Identifier: 15.5.41
Parent bin: RNA biosynthesis > transcriptional regulation

Genes assigned to this bin (6):
SEGI_04986, SEGI_07012, SEGI_17200, SEGI_21062, SEGI_29605, SEGI_33581
